Selenocompound metabolism - Xylella fastidiosa M12
KEGG pathway xfm00450
Organism: Xylella fastidiosa M12 (Prokaryotes > Bacteria > other Gammaproteobacteria > Xylella)
Genes are placed on KEGG's reference pathway by orthology. The organism may not use every step.
Class: Metabolism > Metabolism of other amino acids

[Reactions]
- L-Selenocysteine => L-Alanine + Hydrogen selenide. L-Selenocysteine + Reduced acceptor <=> Hydrogen selenide + L-Alanine + Acceptor (R03599, EC 4.4.1.16). Catalysed by cysteine desulfurase / selenocysteine lyase: Xfasm12_0815.
- Selenate => Adenylyl selenate. ATP + Selenate <=> Diphosphate + Adenylyl selenate (R04929, EC 2.7.7.4). Catalysed by bifunctional enzyme CysN/CysC: Xfasm12_0841; sulfate adenylyltransferase subunit 2: Xfasm12_0840.
- L-Selenocysteine => L-Selenocystathionine. O-Phosphorylhomoserine + L-Selenocysteine <=> L-Selenocystathionine + Orthophosphate (R04944, EC 2.5.1.48). Catalysed by cystathionine gamma-synthase: Xfasm12_1985.
- Selenohomocysteine => L-Selenomethionine. Selenohomocysteine + 5-Methyltetrahydropteroyltri-L-glutamate <=> L-Selenomethionine + Tetrahydropteroyltri-L-glutamate (R09365, EC 2.1.1.14). Catalysed by 5-methyltetrahydropteroyltriglutamate--homocysteine methyltransferase: Xfasm12_1465.
- L-Selenomethionine => Selenomethionyl-tRNA(Met). ATP + L-Selenomethionine + tRNA(Met) <=> AMP + Diphosphate + Selenomethionyl-tRNA(Met) (R04773, EC 6.1.1.10). Catalysed by methionyl-tRNA synthetase: Xfasm12_1753.
- L-Selenocysteine => L-Selenocystathionine. O-Succinyl-L-homoserine + L-Selenocysteine <=> L-Selenocystathionine + Succinate (R04946, EC 2.5.1.48). Catalysed by cystathionine gamma-synthase: Xfasm12_1985.
- Selenite => Hydrogen selenide. Hydrogen selenide + 3 NADP+ + 3 H2O <=> Selenite + 3 NADPH + 5 H+ (R03596, EC 1.8.1.9). Catalysed by thioredoxin reductase (NADPH): Xfasm12_0791.
- Methylselenic acid => Methaneselenol. 2 NADPH + 2 H+ + Methylselenic acid <=> 2 NADP+ + 2 H2O + Methaneselenol (R09372, EC 1.8.1.9). Catalysed by thioredoxin reductase (NADPH): Xfasm12_0791.
